# Photosynthesis > photophosphorylation > photosystem II > PS-II complex > oxygen-evolving center (OEC) extrinsic components > component OEC23/PsbP

Organism: Petunia axillaris
Source: MapMan bin assignment (PLAZA 5.0)

Genes assigned to this bin (1):
- Peaxi162Scf00359g01218

Identifier: 1.1.1.2.2.2
Parent bin: Photosynthesis > photophosphorylation > photosystem II > PS-II complex > oxygen-evolving center (OEC) extrinsic components
